A KEGG organism pathway
Organism: Methylomonas montana (Prokaryotes > Bacteria > other Gammaproteobacteria > Methylomonas)
The steps and any description are KEGG's general ones. This genome's genes are matched to them by orthology.

## Reactions
L-Glutamate <=> Ammonia + 2-Oxoglutarate. L-Glutamate + NADP+ + H2O <=> 2-Oxoglutarate + Ammonia + NADPH + H+ (R00248, EC 1.4.1.13). Catalysed by glutamate synthase (NADPH) large chain: QZJ86_09275.
L-Glutamine + 2-Oxoglutarate => L-Glutamate. 2 L-Glutamate + NADP+ <=> L-Glutamine + 2-Oxoglutarate + NADPH + H+ (R00114, EC 1.4.1.13). Catalysed by glutamate synthase (NADPH) large chain: QZJ86_09275.
L-Glutamate => L-Glutamine. ATP + L-Glutamate + Ammonia <=> ADP + Orthophosphate + L-Glutamine (R00253, EC 6.3.1.2). Catalysed by glutamine synthetase: glnA (QZJ86_05770).
L-Glutamine => Ammonia + L-Glutamate. L-Glutamine + H2O <=> L-Glutamate + Ammonia (R00256, EC 6.3.5.5). Catalysed by carbamoyl-phosphate synthase large subunit: carB (QZJ86_04450); carbamoyl-phosphate synthase small subunit: carA (QZJ86_04445).
L-Glutamine => Carbamoyl phosphate. 2 ATP + L-Glutamine + HCO3- + H2O <=> 2 ADP + Orthophosphate + L-Glutamate + Carbamoyl phosphate (R00575, EC 6.3.5.5). Catalysed by carbamoyl-phosphate synthase large subunit: carB; carbamoyl-phosphate synthase small subunit: carA.
L-Glutamine => D-Glucosamine 6-phosphate. L-Glutamine + D-Fructose 6-phosphate <=> L-Glutamate + D-Glucosamine 6-phosphate (R00768, EC 2.6.1.16). Catalysed by glutamine---fructose-6-phosphate transaminase (isomerizing): glmS (QZJ86_00550).
L-Glutamine => 5-Phosphoribosylamine. 5-Phosphoribosylamine + Diphosphate + L-Glutamate <=> L-Glutamine + 5-Phospho-alpha-D-ribose 1-diphosphate + H2O (R01072, EC 2.4.2.14). Catalysed by amidophosphoribosyltransferase: purF (QZJ86_09730).
(S)-1-Pyrroline-5-carboxylate <=> L-Glutamate. (S)-1-Pyrroline-5-carboxylate + NAD+ + 2 H2O <=> L-Glutamate + NADH + H+ (R00707, EC 1.2.1.88). Catalysed by RHH-type transcriptional regulator, proline utilization regulon repressor / proline dehydrogenase / delta 1-pyrroline-5-carboxylate dehydrogenase: putA (QZJ86_09610).
(S)-1-Pyrroline-5-carboxylate <=> L-Glutamate. (S)-1-Pyrroline-5-carboxylate + NADP+ + 2 H2O <=> L-Glutamate + NADPH + H+ (R00708, EC 1.2.1.88). Catalysed by RHH-type transcriptional regulator, proline utilization regulon repressor / proline dehydrogenase / delta 1-pyrroline-5-carboxylate dehydrogenase: putA.
Pyruvate => L-Alanine. L-Alanine + NAD+ + H2O <=> Pyruvate + Ammonia + NADH + H+ (R00396, EC 1.4.1.1). Catalysed by alanine dehydrogenase: ald (QZJ86_12705).
L-Alanine => Pyruvate. L-Alanine + Glyoxylate <=> Pyruvate + Glycine (R00369, EC 2.6.1.44). Catalysed by alanine-glyoxylate transaminase / serine-glyoxylate transaminase / serine-pyruvate transaminase: QZJ86_13280.
L-Aspartate <=> Oxaloacetate. L-Aspartate + 2-Oxoglutarate <=> Oxaloacetate + L-Glutamate (R00355, EC 2.6.1.1). Catalysed by aspartate aminotransferase: QZJ86_10705.
L-Aspartate => Oxaloacetate. L-Aspartate + H2O + Oxygen <=> Oxaloacetate + Ammonia + Hydrogen peroxide (R00357, EC 1.4.3.16). Catalysed by L-aspartate oxidase: nadB (QZJ86_11595).
L-Asparagine => L-Aspartate. L-Asparagine + H2O <=> L-Aspartate + Ammonia (R00485, EC 3.5.1.1). Catalysed by L-asparaginase: QZJ86_21330.
L-Aspartate <=> L-Asparagine. ATP + L-Aspartate + L-Glutamine + H2O <=> AMP + Diphosphate + L-Asparagine + L-Glutamate (R00578, EC 6.3.5.4). Catalysed by asparagine synthase (glutamine-hydrolysing): QZJ86_05105, QZJ86_05145.
L-Aspartate => N6-(1,2-Dicarboxyethyl)-AMP. GTP + IMP + L-Aspartate <=> GDP + Orthophosphate + N6-(1,2-Dicarboxyethyl)-AMP (R01135, EC 6.3.4.4). Catalysed by adenylosuccinate synthase: QZJ86_06720.
N6-(1,2-Dicarboxyethyl)-AMP => Fumarate. N6-(1,2-Dicarboxyethyl)-AMP <=> Fumarate + AMP (R01083, EC 4.3.2.2). Catalysed by adenylosuccinate lyase: purB (QZJ86_15005).
L-Aspartate => N-Carbamoyl-L-aspartate. Carbamoyl phosphate + L-Aspartate <=> Orthophosphate + N-Carbamoyl-L-aspartate (R01397, EC 2.1.3.2). Catalysed by aspartate carbamoyltransferase catalytic subunit: QZJ86_01035.
L-Aspartate => N-(L-Arginino)succinate. ATP + L-Citrulline + L-Aspartate <=> AMP + Diphosphate + N-(L-Arginino)succinate (R01954, EC 6.3.4.5). Catalysed by argininosuccinate synthase: QZJ86_06840.
N-(L-Arginino)succinate => Fumarate. N-(L-Arginino)succinate <=> Fumarate + L-Arginine (R01086, EC 4.3.2.1). Catalysed by argininosuccinate lyase: argH (QZJ86_14155).

This pathway is Alanine, aspartate and glutamate metabolism - Methylomonas montana.
KEGG pathway mmot00250
Class: Metabolism > Amino acid metabolism
